Cobalamine/B12 biosynthesis in methanogenic archaeon ISO4-H5

Genome GCA_001560915.1 (Thermoplasmatota); 21 of 24 orthologous groups present.

- CysG, Uroporphyrinogen-III C-methyltransferase (COG0007; EC 2.1.1.107): AR505_1041 (AMH94762.1, 247 aa)
  uroporphyrinogen III + 2 S-adenosyl-L-methionine = precorrin-2 + 2 S-adenosyl-L-homocysteine + H(+)
- CobF, Precorrin-2 methylase (COG2243; EC 2.1.1.130): AR505_0413 (AMH94134.1, 233 aa)
  precorrin-2 + S-adenosyl-L-methionine = precorrin-3A + S-adenosyl-L-homocysteine + H(+)
- CobJ, Precorrin-3B methylase (COG1010; EC 2.1.1.131): AR505_0415 (AMH94136.1, 248 aa)
  precorrin-3B + S-adenosyl-L-methionine = precorrin-4 + S-adenosyl-L-homocysteine + 3 H(+)
- CobM, Precorrin-4 methylase (COG2875; EC 2.1.1.133;EC 2.1.1.271): AR505_0414 (AMH94135.1, 254 aa)
  precorrin-4 + S-adenosyl-L-methionine = precorrin-5 + S-adenosyl-L-homocysteine; Co-precorrin-4 + S-adenosyl-L-methionine = Co-precorrin-5A + S-adenosyl-L-homocysteine + H(+)
- CobK, Precorrin-6x reductase (COG2099; EC 1.3.1.54): AR505_0380 (AMH94101.1, 665 aa)
  precorrin-6B + NADP(+) = precorrin-6A + NADPH + 2 H(+)
- CobL, Precorrin-6B methylase 1 (COG2241; EC 2.1.1.132): AR505_0380 (AMH94101.1, 665 aa)
  precorrin-6B + 2 S-adenosyl-L-methionine = precorrin-8X + 2 S-adenosyl-L-homocysteine + CO2 + 3 H(+)
- CobL, Precorrin-6B methylase 2 (COG2242; EC 2.1.1.132): AR505_0380 (AMH94101.1, 665 aa)
  precorrin-6B + 2 S-adenosyl-L-methionine = precorrin-8X + 2 S-adenosyl-L-homocysteine + CO2 + 3 H(+)
- CobH, Precorrin-8X methylmutase CbiC/CobH (COG2082; EC 5.4.99.61): AR505_0416 (AMH94137.1, 208 aa)
  precorrin-8X + 3 H(+) = hydrogenobyrinate
- CobB, Cobyrinic acid a,c-diamide synthase (COG1797; EC 6.3.5.9;EC6.3.5.11): AR505_0363 (AMH94084.1, 439 aa), AR505_0381 (AMH94102.1, 448 aa)
  hydrogenobyrinate + 2 L-glutamine + 2 ATP + 2 H2O = hydrogenobyrinate a,c-diamide + 2 L-glutamate + 2 ADP + 2 phosphate + 2 H(+); cob(II)yrinate + 2 L-glutamine + 2 ATP + 2 H2O = cob(II)yrinate a,c diamide + 2 L-glutamate + 2 ADP + 2 phosphate + 2 H(+)
- CobN, Cobalamin biosynthesis protein CobN, Mg-chelatase (COG1429; EC 6.6.1.2): AR505_0398 (AMH94119.1, 1245 aa), AR505_0406 (AMH94127.1, 1247 aa)
  hydrogenobyrinate a,c-diamide + Co(2+) + ATP + H2O = cob(II)yrinate a,c diamide + ADP + phosphate + 5 H(+)
- BtuR, ATP:corrinoid adenosyltransferase (COG2109; EC 2.5.1.17): AR505_0444 (AMH94165.1, 180 aa)
  (1) 2 cob(II)alamin + reduced [electron-transfer flavoprotein] + 2 ATP = 2 adenosylcob(III)alamin + 2 triphosphate + oxidized [electron-transfer flavoprotein] + 3 H(+). (2) 2 cob(II)yrinate a,c diamide + reduced [electron-transfer flavoprotein] + 2 ATP = 2 adenosylcob(III)yrinate a,c-diamide + 2 triphosphate + oxidized [electron-transfer flavoprotein] + 3 H(+)
- CobQ, Cobyric acid synthase (COG1492; EC 6.3.5.10): AR505_1136 (AMH94854.1, 278 aa), AR505_1137 (AMH94855.1, 627 aa)
  adenosylcob(III)yrinate a,c-diamide + 4 L-glutamine + 4 ATP + 4 H2O = adenosylcob(III)yrate + 4 L-glutamate + 4 ADP + 4 phosphate + 4 H(+)
- CbiB, Cobalamin biosynthesis protein CobD/CbiB (COG1270; EC 6.3.1.10): AR505_1295 (AMH95010.1, 346 aa)
  (1) (R)-1-aminopropan-2-yl phosphate + adenosylcob(III)yrate + ATP = adenosylcob(III)inamide phosphate + ADP + phosphate + H(+). (2) (R)-1-aminopropan-2-ol + adenosylcob(III)yrate + ATP = adenosylcob(III)inamide + ADP + phosphate + H(+)
- CobY, GTP:adenosylcobinamide-phosphate guanylyltransferase (COG2266; EC 2.7.7.62): AR505_1298 (AMH95013.1, 198 aa)
  adenosylcob(III)inamide phosphate + GTP + H(+) = adenosylcob(III)inamide-GDP + diphosphate
- CobS, Cobalamin synthase CobS (adenosylcobinamide-GDP ribazoletransferase) (COG0368; EC 2.7.8.26): AR505_1297 (AMH95012.1, 426 aa)
  (1) alpha-ribazole + adenosylcob(III)inamide-GDP = adenosylcob(III)alamin + GMP + H(+). (2) alpha-ribazole 5'-phosphate + adenosylcob(III)inamide-GDP = adenosylcob(III)alamin 5'-phosphate + GMP + H(+)
- CbiK, Cobalamin biosynthesis protein CbiK, Co2+ chelatase (COG4822; EC 4.99.1.3): AR505_0597 (AMH94318.1, 260 aa)
  (1) Co-sirohydrochlorin + 2 H(+) = sirohydrochlorin + Co(2+). (2) Co-precorrin-2 + 3 H(+) = precorrin-2 + Co(2+)
- SirB, Sirohydrochlorin ferrochelatase (COG2138; EC 4.99.1.3): AR505_0299 (AMH94021.1, 241 aa), AR505_0360 (AMH94081.1, 262 aa), AR505_0716 (AMH94437.1, 253 aa), AR505_1503 (AMH95218.1, 251 aa)
  (1) Co-sirohydrochlorin + 2 H(+) = sirohydrochlorin + Co(2+). (2) Co-precorrin-2 + 3 H(+) = precorrin-2 + Co(2+)
- CbiG, Cobalt-precorrin 5A hydrolase (COG2073; EC 3.7.1.12): AR505_0379 (AMH94100.1, 330 aa)
  Co-precorrin-5A + H2O = Co-precorrin-5B + acetaldehyde + H(+)
- CbiD, Cobalt-precorrin-5B methyltransferase (COG1903; EC 2.1.1.195): AR505_0378 (AMH94099.1, 346 aa)
  Co-precorrin-5B + S-adenosyl-L-methionine = Co-precorrin-6A + S-adenosyl-L-homocysteine
- CobT, NaMN:DMB phosphoribosyltransferase (COG2038; EC 2.4.2.21): AR505_0473 (AMH94194.1, 369 aa)
  5,6-dimethylbenzimidazole + nicotinate beta-D-ribonucleotide = alpha-ribazole 5'-phosphate + nicotinate + H(+)
- CbiZ, Adenosylcobinamide hydrolase (COG1865; EC 3.5.1.90): AR505_1296 (AMH95011.1, 370 aa)
  adenosylcob(III)inamide + H2O = (R)-1-aminopropan-2-ol + adenosylcob(III)yrate
Not found in this genome: CobT2 (COG4547), PduO (COG2096), CobU (COG2087)
